Transport, Outer Membrane in Muribacter muris Ackerman80 443D
Subsystem of EMBL GEMs Muribacter muris Ackerman80 443D, a genome-scale metabolic model of Muribacter muris Ackerman80 443D. It holds 18 reactions and 1 gene.
The model file names no subsystems; reactions are grouped by the subsystem or pathway that their identifiers have in BiGG, VMH, KEGG or MetaCyc, so a group may be only a fragment of its pathway.

1. Adenosine transport via diffusion (extracellular to periplasm)
   Adenosine [extracellular space] <=> Adenosine [periplasm]

2. Deoxyadenosine transport via diffusion (extracellular to periplasm)
   Deoxyadenosine [extracellular space] <=> Deoxyadenosine [periplasm]

3. Deoxycytidine transport via diffusion (extracellular to periplasm)
   Deoxycytidine [extracellular space] <=> Deoxycytidine [periplasm]

4. Fatty acid (dodecanoate) transport via facilitated irreversible diffusion (extracellular to periplasm)
   Dodecanoate (n-C12:0) [extracellular space] => Dodecanoate (n-C12:0) [periplasm]
   Genes: WP_047976144.1

5. Deoxyuridine transport via diffusion (extracellular to periplasm)
   Deoxyuridine [extracellular space] <=> Deoxyuridine [periplasm]

6. Fe-enterobactin transport via ton system (extracellular)
   Fe-enterobactin [extracellular space] + H+ [periplasm] => H+ [cytosol] + Fe-enterobactin [periplasm]

7. Hexadecanoate transport via facilitated irreversible diffusion (extracellular to periplasm)
   Hexadecanoate (n-C16:0) [extracellular space] => Hexadecanoate (n-C16:0) [periplasm]
   Genes: WP_047976144.1

8. Hexadecenoate transport via facilitated irreversible diffusion (extracellular to periplasm)
   Hexadecenoate (n-C16:1) [extracellular space] => Hexadecenoate (n-C16:1) [periplasm]
   Genes: WP_047976144.1

9. Maltohexaose transport via diffusion (extracellular to periplasm) irreversible
   Maltohexaose [extracellular space] => Maltohexaose [periplasm]

10. MaltopentaoseMaltotriose transport via diffusion (extracellular to periplasm) irreversible
   Maltopentaose [extracellular space] => Maltopentaose [periplasm]

11. MaltoseMaltotriose transport via diffusion (extracellular to periplasm) irreversible
   Maltose [extracellular space] => Maltose [periplasm]

12. Maltotriose transport via diffusion (extracellular to periplasm) irreversible
   Maltotriose [extracellular space] => Maltotriose [periplasm]

13. MaltotetraoseMaltotriose transport via diffusion (extracellular to periplasm) irreversible
   Maltotetraose [extracellular space] => Maltotetraose [periplasm]

14. Octadecanoate transport via facilitated irreversible diffusion (extracellular to periplasm)
   Octadecanoate (n-C18:0) [extracellular space] => Octadecanoate (n-C18:0) [periplasm]
   Genes: WP_047976144.1

15. Octadecenoate (n-C18:1) transport via facilitated irreversible diffusion (extracellular to periplasm)
   Octadecenoate (n-C18:1) [extracellular space] => Octadecenoate (n-C18:1) [periplasm]
   Genes: WP_047976144.1

16. Protoheme transport irreversible out via diffusion (periplasm to extracellular)
   Protoheme [periplasm] => Protoheme [extracellular space]

17. Tetradecanoate transport via facilitated irreversible diffusion (extracellular to periplasm)
   Tetradecanoate (n-C14:0) [extracellular space] => Tetradecanoate (n-C14:0) [periplasm]
   Genes: WP_047976144.1

18. Tetradecenoate transport via facilitated irreversible diffusion (extracellular to periplasm)
   Tetradecenoate (n-C14:1) [extracellular space] => Tetradecenoate (n-C14:1) [periplasm]
   Genes: WP_047976144.1